Organism: Corynebacterium crudilactis. Proteins placed by automatic annotation (unreviewed entries).

Member: cytochrome-c oxidase (EC 7.1.1.9). Genes: ccrud_11335 (A0A172QVJ6)
  4 Fe(II)-[cytochrome c] + O2 + 8 H(+)(in) = 4 Fe(III)-[cytochrome c] + 2 H2O + 4 H(+)(out) [RHEA:11436]

Pathway: oxidative phosphorylation (energy metabolism) in Corynebacterium crudilactis.
